# Pentose and glucuronate interconversions - Camelus ferus (Wild Bactrian camel)
KEGG pathway cfr00040
Organism: Camelus ferus (Wild Bactrian camel) (Eukaryotes > Animals > Mammals > Artiodactyla)
The steps and any description are KEGG's general ones. This genome's genes are matched to them by orthology.
Class: Metabolism > Carbohydrate metabolism

Glucuronate pathway (uronate pathway) (module M00014, complete in this genome)
(1) UDP-glucose <=> UDP-glucuronate. UDP-glucose + H2O + 2 NAD+ <=> UDP-glucuronate + 2 NADH + 2 H+ (R00286, EC 1.1.1.22). Catalysed by UDPglucose 6-dehydrogenase: UGDH (102516724).
(2) UDP-glucuronate <=> beta-D-Glucuronoside. UDP-glucuronate + ROH <=> UDP + beta-D-Glucuronoside (R01383, EC 2.4.1.17). Catalysed by glucuronosyltransferase: 102511510, 102513151, 102519254, 102519496, 102522204, 102523029, 102523709.
(3) beta-D-Glucuronoside => D-Glucuronate. H2O + beta-D-Glucuronoside <=> D-Glucuronate + Alcohol (R01478, EC 3.2.1.31). Catalysed by beta-glucuronidase: GUSB (102506223); klotho: KL (102516191).
(4) D-Glucuronate <=> L-Gulonate. L-Gulonate + NADP+ <=> D-Glucuronate + NADPH + H+ (R01481, EC 1.1.1.2). Catalysed by alcohol dehydrogenase (NADP+): AKR1A1 (102508336).
(5) L-Gulonate <=> 3-Dehydro-L-gulonate. L-Gulonate + NAD+ <=> 3-Dehydro-L-gulonate + NADH + H+ (R02640, EC 1.1.1.45). Catalysed by L-gulonate 3-dehydrogenase: CRYL1 (102509868).
(6) 3-Dehydro-L-gulonate <=> L-Xylulose. 3-Dehydro-L-gulonate <=> L-Xylulose + CO2 (R01905, EC 4.1.1.34). Catalysed by dehydro-L-gulonate decarboxylase: BKGD (102518856), 102521606.
(7) L-Xylulose <=> Xylitol. Xylitol + NADP+ <=> L-Xylulose + NADPH + H+ (R01904, EC 1.1.1.10). Catalysed by L-xylulose reductase: DCXR (102506249).
(8) Xylitol <=> D-Xylulose. Xylitol + NAD+ <=> D-Xylulose + NADH + H+ (R01896, EC 1.1.1.14). Catalysed by L-iditol 2-dehydrogenase: SORD (102509205).
(9) D-Xylulose <=> D-Xylulose 5-phosphate. ATP + D-Xylulose <=> ADP + D-Xylulose 5-phosphate (R01639, EC 2.7.1.17). Catalysed by xylulokinase: XYLB (102517503).

Further reactions
  D-Glucose 1-phosphate => UDP-glucose. UTP + D-Glucose 1-phosphate <=> Diphosphate + UDP-glucose (R00289, EC 2.7.7.9). Catalysed by UTP--glucose-1-phosphate uridylyltransferase: UGP2 (102509727).
  Xylitol <=> D-Xylose. Xylitol + NADP+ <=> D-Xylose + NADPH + H+ (R01431, EC 1.1.1.21). Catalysed by aldehyde reductase: AKR1B1 (102513557).
  D-Xylose => D-Xylonolactone. D-Xylose + NADP+ <=> D-Xylonolactone + NADPH + H+ (R01430, EC 1.1.1.179). Catalysed by dihydrodiol dehydrogenase / D-xylose 1-dehydrogenase (NADP): DHDH (102512639).
  D-Ribulose 5-phosphate <=> D-Xylulose 5-phosphate (R01529, EC 5.1.3.1). Catalysed by ribulose-phosphate 3-epimerase: RPE (102504251).
  D-Ribulose <=> D-Ribulose 5-phosphate. ATP + D-Ribulose <=> ADP + D-Ribulose 5-phosphate (R01526, EC 2.7.1.47). Catalysed by D-ribulokinase: FGGY (102506920).
  L-Arabitol <=> L-Arabinose. L-Arabitol + NAD+ <=> L-Arabinose + NADH + H+ (R01758, EC 1.1.1.21). Catalysed by aldehyde reductase: AKR1B1.
  L-Arabitol <=> L-Arabinose. L-Arabitol + NADP+ <=> L-Arabinose + NADPH + H+ (R01759, EC 1.1.1.21). Catalysed by aldehyde reductase: AKR1B1.
  D-Ribitol 5-phosphate <=> CDP-ribitol. CTP + D-Ribitol 5-phosphate <=> Diphosphate + CDP-ribitol (R02921, EC 2.7.7.40). Catalysed by D-ribitol-5-phosphate cytidylyltransferase: CRPPA (102513861).

Modules complete in this genome
  Ascorbate biosynthesis, animals, glucose-1P => ascorbate (M00129)
  Glucuronate pathway (uronate pathway) (M00014)
